Transport in Anaerocolumna xylanovorans DSM 12503
Subsystem of EMBL GEMs Anaerocolumna xylanovorans DSM 12503, a genome-scale metabolic model of Anaerocolumna xylanovorans DSM 12503. It holds 86 reactions and 111 genes.
The model file names no subsystems; reactions are grouped by the subsystem or pathway that their identifiers have in BiGG, VMH, KEGG or MetaCyc, so a group may be only a fragment of its pathway.

1. 2  hydroxymethyl phenol transport inout via proton symport
   H+ [extracellular space] + 2 Hydroxymethyl phenol [extracellular space] ⇌ H+ [cytosol] + 2 Hydroxymethyl phenol [cytosol]

2. 2 Phosphoglycolate transport inout via proton symport
   H+ [extracellular space] + 2-Phosphoglycolate [extracellular space] ⇌ 2-Phosphoglycolate [cytosol] + H+ [cytosol]

3. 5 Methylthio D ribose transport inout via proton symport
   5-Methylthio-D-ribose [extracellular space] + H+ [extracellular space] ⇌ 5-Methylthio-D-ribose [cytosol] + H+ [cytosol]

4. 6 Phospho D gluconate transport inout via proton symport
   H+ [extracellular space] + 6-Phospho-D-gluconate [extracellular space] ⇌ 6-Phospho-D-gluconate [cytosol] + H+ [cytosol]

5. L arabinitol transport via passive diffusion
   L Arabinitol [extracellular space] ⇌ L Arabinitol [cytosol]

6. 4 aminobenzoate extracellular to cytosol
   4-Aminobenzoate [extracellular space] ⇌ 4-Aminobenzoate [cytosol]

7. N-Acetyl-D-glucosamine transport via PEP:Pyr PTS
   Phosphoenolpyruvate [cytosol] + N-Acetyl-D-glucosamine [extracellular space] → N-Acetyl-D-glucosamine 6-phosphate [cytosol] + Pyruvate [cytosol]
   Genes: WP_084558558.1

8. L-alanine transport via ABC system
   ATP [cytosol] + H2O [cytosol] + L-Alanine [extracellular space] → ADP [cytosol] + L-Alanine [cytosol] + H+ [cytosol] + Phosphate [cytosol]
   Genes: WP_073590168.1 and WP_073590169.1 and WP_073590170.1 and WP_073590171.1 and WP_073590172.1

9. Arbutin transport via PEPPyr PTS
   Phosphoenolpyruvate [cytosol] + Arbutin [extracellular space] → Arbutin 6-phosphate [cytosol] + Pyruvate [cytosol]
   Genes: WP_073587563.1 and WP_073589471.1 and WP_084558488.1

10. Calcium efflux  via ABC system, EC 3.6.3, 3.6.3.8
   ATP [cytosol] + Calcium [cytosol] + H2O [cytosol] → ADP [cytosol] + H+ [cytosol] + Phosphate [cytosol] + Calcium [extracellular space]
   Genes: WP_073588560.1

11. Calcium transport inout via proton antiporter
   Calcium [cytosol] + H+ [extracellular space] ⇌ H+ [cytosol] + Calcium [extracellular space]
   Genes: WP_073589615.1

12. Cadmium transport out via ABC system, EC 3.6.3.46
   ATP [cytosol] + Cadmium [cytosol] + H2O [cytosol] → ADP [cytosol] + H+ [cytosol] + Phosphate [cytosol] + Cadmium [extracellular space]
   Genes: WP_073587292.1 or WP_073587640.1

13. Cellobiose transport via ATP transporter
   ATP [cytosol] + H2O [cytosol] + Cellobiose [extracellular space] → ADP [cytosol] + H+ [cytosol] + Phosphate [cytosol] + Cellobiose [cytosol]
   Genes: WP_073589572.1 and WP_073589573.1 and WP_073589574.1 and WP_073589575.1 and WP_073589576.1

14. Choline sulfate transport in via ABC system
   ATP [cytosol] + H2O [cytosol] + Choline sulfate [extracellular space] → ADP [cytosol] + H+ [cytosol] + Phosphate [cytosol] + Choline sulfate [cytosol]

15. Citrate transport in via Ni complex
   Citrate [extracellular space] + H+ [extracellular space] + Nickel [extracellular space] → Citrate [cytosol] + H+ [cytosol] + Nickel [cytosol]

16. Citrate transport in via Zn complex
   Citrate [extracellular space] + H+ [extracellular space] + Zinc [extracellular space] → Citrate [cytosol] + H+ [cytosol] + Zinc [cytosol]

17. Cobalt transport via ABC system
   ATP [cytosol] + H2O [cytosol] + Co2+ [extracellular space] → ADP [cytosol] + Co2+ [cytosol] + H+ [cytosol] + Phosphate [cytosol]
   Genes: (WP_073587209.1 and WP_073587210.1 and WP_073587212.1) or (WP_073588614.1 and WP_073588615.1 and WP_073588812.1)

18. Chromate transport out via proton antiport
   H+ [extracellular space] + Chromate [cytosol] → H+ [cytosol] + Chromate [extracellular space]

19. Cytosine transport in via proton symport
   Cytosine [extracellular space] + H+ [extracellular space] → Cytosine [cytosol] + H+ [cytosol]
   Genes: WP_073590299.1

20. Copper export via ATPase, EC 3.6.3.4
   ATP [cytosol] + Cu2+ [cytosol] + H2O [cytosol] → ADP [cytosol] + H+ [cytosol] + Phosphate [cytosol] + Cu2+ [extracellular space]
   Genes: WP_073589805.1

21. D-alanine transport via proton symport
   D-Alanine [extracellular space] + H+ [extracellular space] ⇌ D-Alanine [cytosol] + H+ [cytosol]
   Genes: WP_073591158.1

22. Dodecanoate transport via proton symport
   Dodecanoate (n-C12:0) [periplasm] + H+ [periplasm] → Dodecanoate (n-C12:0) [cytosol] + H+ [cytosol]

23. Dextrin transport in via proton symport
   H+ [extracellular space] + Dextrin [extracellular space] → H+ [cytosol] + Dextrin [cytosol]

24. Dihydroxyacetone transport via facilitated diffusion
   Dihydroxyacetone [extracellular space] ⇌ Dihydroxyacetone [cytosol]

25. Dipeptide transport via ABC system  cgly
   ATP [cytosol] + H2O [cytosol] + Cys-Gly [extracellular space] → ADP [cytosol] + Cys-Gly [cytosol] + H+ [cytosol] + Phosphate [cytosol]
   Genes: WP_073587111.1 and WP_073587112.1 and WP_073590502.1 and WP_073590504.1

26. D-serine transport via proton symport
   H+ [extracellular space] + D-Serine [extracellular space] ⇌ H+ [cytosol] + D-Serine [cytosol]
   Genes: WP_073591158.1

27. Iron (II) transport via ABC system
   ATP [cytosol] + H2O [cytosol] + Fe2+ [extracellular space] → ADP [cytosol] + Fe2+ [cytosol] + H+ [cytosol] + Phosphate [cytosol]
   Genes: WP_073587954.1 or WP_073588856.1 or (WP_073587458.1 and WP_073587459.1) or (WP_073587458.1 and WP_073588355.1) or (WP_073590841.1 and WP_084558429.1)

28. Iron (III) transport via ABC system, EC 3.6.3.30
   ATP [cytosol] + H2O [cytosol] + Fe3+ [extracellular space] → ADP [cytosol] + Fe3+ [cytosol] + H+ [cytosol] + Phosphate [cytosol]
   Genes: WP_073590841.1 and WP_084558429.1

29. Folate transport via proton simport
   H+ [extracellular space] + Folate [extracellular space] ⇌ H+ [cytosol] + Folate [cytosol]

30. Formate transport in via proton symport
   Formate [extracellular space] + H+ [extracellular space] → Formate [cytosol] + H+ [cytosol]
   Genes: WP_073589047.1

31. D-fructose transport via PEP:Pyr PTS
   Phosphoenolpyruvate [cytosol] + D-Fructose [extracellular space] → D-Fructose 1-phosphate [cytosol] + Pyruvate [cytosol]
   Genes: WP_073589472.1 or (WP_073589471.1 and WP_073589472.1 and WP_084558488.1) or (WP_073587131.1 and WP_073589489.1 and WP_073590001.1 and WP_073590699.1)

32. D-galacturonate transport via proton symport, reversible
   D-Galacturonate [extracellular space] + H+ [extracellular space] ⇌ D-Galacturonate [cytosol] + H+ [cytosol]
   Genes: WP_073587286.1

33. D-glucosamine transport via PEP:Pyr PTS
   Phosphoenolpyruvate [cytosol] + D-Glucosamine [extracellular space] → D-Glucosamine 6-phosphate [cytosol] + Pyruvate [cytosol]
   Genes: WP_073589471.1 and WP_084558442.1 and WP_084558488.1

34. D-glucose transport via PEP:Pyr PTS
   Phosphoenolpyruvate [cytosol] + D-Glucose [extracellular space] → D-Glucose 6-phosphate [cytosol] + Pyruvate [cytosol]
   Genes: WP_084558442.1 or (WP_073589471.1 and WP_084558442.1 and WP_084558488.1)

35. D-glucuronate transport via proton symport, reversible
   D-Glucuronate [extracellular space] + H+ [extracellular space] ⇌ D-Glucuronate [cytosol] + H+ [cytosol]
   Genes: WP_073587286.1

36. L-glutamine transport via ABC system, EC 3.6.3.21
   ATP [cytosol] + H2O [cytosol] + L-Glutamine [extracellular space] → ADP [cytosol] + L-Glutamine [cytosol] + H+ [cytosol] + Phosphate [cytosol]
   Genes: WP_073588248.1 and WP_073588249.1 and WP_073588250.1 and WP_073588392.1

37. L-glutamate transport via ABC system, EC 3.6.3.21
   ATP [cytosol] + H2O [cytosol] + L-Glutamate [extracellular space] → ADP [cytosol] + L-Glutamate [cytosol] + H+ [cytosol] + Phosphate [cytosol]
   Genes: WP_073589785.1 and WP_084558715.1

38. Glucan transport via ATP transporter
   ATP [cytosol] + H2O [cytosol] + Beta-1,3/1,4-glucan (Barley, n=6, Glc beta1->3,4 Glc) [extracellular space] → ADP [cytosol] + H+ [cytosol] + Phosphate [cytosol] + Beta-1,3/1,4-glucan (Barley, n=6, Glc beta1->3,4 Glc) [cytosol]

39. Glucan transport via ATP transporter
   ATP [cytosol] + H2O [cytosol] + Beta-1,3/1,4-glucan (Barley, n=4, Glc beta1->3,4 Glc) [extracellular space] → ADP [cytosol] + H+ [cytosol] + Phosphate [cytosol] + Beta-1,3/1,4-glucan (Barley, n=4, Glc beta1->3,4 Glc) [cytosol]

40. Na+/glutamate symport
   L-Glutamate [extracellular space] + Sodium [extracellular space] → L-Glutamate [cytosol] + Sodium [cytosol]
   Genes: WP_073587387.1

41. Glycine betaine transport via proton symport, reversible
   Glycine betaine [extracellular space] + H+ [extracellular space] ⇌ Glycine betaine [cytosol] + H+ [cytosol]

42. Sn-Glycerol 3-phosphate transport via ABC system, EC 3.6.3.20
   ATP [cytosol] + H2O [cytosol] + Glycerol 3-phosphate [extracellular space] → ADP [cytosol] + Glycerol 3-phosphate [cytosol] + H+ [cytosol] + Phosphate [cytosol]
   Genes: WP_073590160.1 and WP_073590162.1 and WP_084558852.1

43. Hexadecanoate transport via proton symport
   H+ [periplasm] + Hexadecanoate (n-C16:0) [periplasm] → H+ [cytosol] + Hexadecanoate (n-C16:0) [cytosol]
   Genes: WP_073588980.1

44. Hydroquinone transport inout via proton symport
   H+ [extracellular space] + Hydroquinone [extracellular space] ⇌ H+ [cytosol] + Hydroquinone [cytosol]

45. L-isoleucine transport via ABC system
   ATP [cytosol] + H2O [cytosol] + L-Isoleucine [extracellular space] → ADP [cytosol] + H+ [cytosol] + L-Isoleucine [cytosol] + Phosphate [cytosol]
   Genes: WP_073590168.1 and WP_073590169.1 and WP_073590170.1 and WP_073590171.1 and WP_073590172.1

46. L isoleucine reversible transport via proton symport
   H+ [extracellular space] + L-Isoleucine [extracellular space] ⇌ H+ [cytosol] + L-Isoleucine [cytosol]
   Genes: WP_073586968.1 and WP_073586969.1

47. Inositol transport in via proton symport
   H+ [extracellular space] + Myo-Inositol [extracellular space] ⇌ H+ [cytosol] + Myo-Inositol [cytosol]

48. Potassium transport via uniport (facilitated diffusion)
   Potassium [extracellular space] → Potassium [cytosol]
   Genes: WP_084558604.1

49. Lactose transport via PEP:Pyr PTS
   Phosphoenolpyruvate [cytosol] + Lactose [extracellular space] → Pyruvate [cytosol] + Lactose-6-phosphate [cytosol]

50. Lactose transport via ABC system (import)
   ATP [cytosol] + H2O [cytosol] + Lactose [extracellular space] → ADP [cytosol] + H+ [cytosol] + Lactose [cytosol] + Phosphate [cytosol]
   Genes: (WP_073586970.1 and WP_073586971.1 and WP_073590280.1) or (WP_073588766.1 and WP_073589875.1 and WP_084558472.1)

51. L-leucine transport via ABC system
   ATP [cytosol] + H2O [cytosol] + L-Leucine [extracellular space] → ADP [cytosol] + H+ [cytosol] + L-Leucine [cytosol] + Phosphate [cytosol]
   Genes: WP_073590168.1 and WP_073590169.1 and WP_073590170.1 and WP_073590171.1 and WP_073590172.1

52. L leucine reversible transport via proton symport
   H+ [extracellular space] + L-Leucine [extracellular space] ⇌ H+ [cytosol] + L-Leucine [cytosol]
   Genes: WP_073586968.1 and WP_073586969.1

53. Laminoribiose transport via ABC-transporter
   ATP [cytosol] + H2O [cytosol] + Laminaribiose [extracellular space] → ADP [cytosol] + H+ [cytosol] + Phosphate [cytosol] + Laminaribiose [cytosol]
   Genes: WP_073589572.1 and WP_073589573.1 and WP_073589574.1 and WP_073589575.1 and WP_073589576.1

54. D malate transport in via proton symport
   H+ [extracellular space] + D-Malate [extracellular space] → H+ [cytosol] + D-Malate [cytosol]

55. Maltose transport via ABC system, EC 3.6.3.19
   ATP [cytosol] + H2O [cytosol] + Maltose [extracellular space] → ADP [cytosol] + H+ [cytosol] + Maltose [cytosol] + Phosphate [cytosol]
   Genes: (WP_073586960.1 and WP_073587847.1 and WP_073591191.1) or (WP_073588090.1 and WP_073588091.1 and WP_073589876.1) or (WP_073591171.1 and WP_084558472.1 and WP_084558815.1)

56. MALTHPabc
   ATP [cytosol] + H2O [cytosol] + Maltoheptaose [extracellular space] → ADP [cytosol] + H+ [cytosol] + Maltoheptaose [cytosol] + Phosphate [cytosol]

57. Mannotetraose transport via ABC transporter
   ATP [cytosol] + H2O [cytosol] + Mannotetraose [extracellular space] → ADP [cytosol] + H+ [cytosol] + Phosphate [cytosol] + Mannotetraose [cytosol]

58. L-methionine transport via ABC system
   ATP [cytosol] + H2O [cytosol] + L-Methionine [extracellular space] → ADP [cytosol] + H+ [cytosol] + L-Methionine [cytosol] + Phosphate [cytosol]
   Genes: (WP_073589698.1 and WP_073589699.1 and WP_073589700.1) or (WP_073586936.1 and WP_073586937.1 and WP_073586938.1 and WP_084558391.1)

59. L methionine R oxide transport via ABC system
   ATP [cytosol] + H2O [cytosol] + L methionine R oxide [extracellular space] → ADP [cytosol] + H+ [cytosol] + Phosphate [cytosol] + L methionine R oxide [cytosol]
   Genes: (WP_073589698.1 and WP_073589699.1 and WP_073589700.1) or (WP_073586936.1 and WP_073586937.1 and WP_073586938.1 and WP_084558391.1)

60. Magnesium transport via ABC system, EC 3.6.3.2
   ATP [cytosol] + H2O [cytosol] + Magnesium [extracellular space] → ADP [cytosol] + H+ [cytosol] + Magnesium [cytosol] + Phosphate [cytosol]
   Genes: WP_073589388.1

61. Magnesium transport in/out via permease (no H+)
   Magnesium [extracellular space] → Magnesium [cytosol]
   Genes: WP_073588995.1

62. Manganese transport via ABC system, EC 3.6.3.35
   ATP [cytosol] + H2O [cytosol] + Mn2+ [extracellular space] → ADP [cytosol] + H+ [cytosol] + Mn2+ [cytosol] + Phosphate [cytosol]
   Genes: WP_073586785.1 and WP_073586786.1 and WP_073586787.1 and WP_073586788.1

63. Manganese transport in via proton symport
   H+ [extracellular space] + Mn2+ [extracellular space] → H+ [cytosol] + Mn2+ [cytosol]
   Genes: WP_073587267.1

64. Methanesulfonate transport via ABC system
   ATP [cytosol] + H2O [cytosol] + Methanesulfonate [extracellular space] → ADP [cytosol] + H+ [cytosol] + Methanesulfonate [cytosol] + Phosphate [cytosol]
   Genes: WP_073586929.1 and WP_073587744.1 and WP_073588404.1

65. O-antigen unit (O5) translocase
   H+ [periplasm] + Undecaprenyl diphosphate galactose-rhamnose-mannose-abequose-acetyl [cytosol] → H+ [cytosol] + Undecaprenyl diphosphate galactose-rhamnose-mannose-abequose-acetyl [periplasm]

66. O-antigen unit (O5) translocase
   Undecaprenyl diphosphate galactose-rhamnose-mannose-abequose-acetyl [periplasm] → Undecaprenyl diphosphate galactose-rhamnose-mannose-abequose-acetyl [extracellular space]

67. Octadecanoate transport via proton symport
   H+ [periplasm] + Octadecanoate (n-C18:0) [periplasm] → H+ [cytosol] + Octadecanoate (n-C18:0) [cytosol]

68. Pdima translocase
   Phthiocerol dimycocerosate A (Mtb) [cytosol] → Phthiocerol dimycocerosate A (Mtb) [extracellular space]

69. Phosphate transport via ABC system, EC 3.6.3.27
   ATP [cytosol] + H2O [cytosol] + Phosphate [extracellular space] → ADP [cytosol] + H+ [cytosol] + 2 Phosphate [cytosol]
   Genes: WP_073590144.1 or (WP_073588931.1 and WP_073588933.1 and WP_073588934.1 and WP_073590146.1) or (WP_073588933.1 and WP_073590144.1 and WP_073590146.1 and WP_073590147.1)

70. Phosphate transport in/out via three Na+ symporter
   3 Sodium [extracellular space] + Phosphate [extracellular space] → 3 Sodium [cytosol] + Phosphate [cytosol]
   Genes: WP_073586990.1

71. Raffinose transport in via proton symport
   H+ [extracellular space] + Raffinose [extracellular space] → H+ [cytosol] + Raffinose [cytosol]

72. Riboflavin transport in via proton symport
   H+ [extracellular space] + Riboflavin [extracellular space] → H+ [cytosol] + Riboflavin [cytosol]
   Genes: WP_084558622.1

73. Salicin transport via PEP:Pyr PTS
   Phosphoenolpyruvate [cytosol] + Salicin [extracellular space] → Pyruvate [cytosol] + Salicin 6-phosphate [cytosol]
   Genes: WP_073587563.1 and WP_073589471.1 and WP_084558488.1

74. Sulfate transport in via proton symport
   H+ [extracellular space] + Sulfate [extracellular space] → H+ [cytosol] + Sulfate [cytosol]
   Genes: WP_073587704.1

75. Spermidine transport via ABC system, EC 3.6.3.31
   ATP [cytosol] + H2O [cytosol] + Spermidine [extracellular space] → ADP [cytosol] + H+ [cytosol] + Phosphate [cytosol] + Spermidine [cytosol]
   Genes: WP_073589727.1 and WP_073589728.1 and WP_073589729.1 and WP_073589730.1

76. Sulfur diffusion
   Sulfur [extracellular space] ⇌ Sulfur [cytosol]
   Genes: none (spontaneous)

77. Sucrose transport via PEP:Pyr PTS
   Phosphoenolpyruvate [cytosol] + Sucrose [extracellular space] → Pyruvate [cytosol] + Sucrose 6-phosphate [cytosol]

78. Tartrate/succinate antiporter
   Succinate [cytosol] + L-tartrate [extracellular space] ⇌ L-tartrate [cytosol] + Succinate [extracellular space]

79. Thiamine transport via ABC system
   ATP [cytosol] + H2O [cytosol] + Thiamin [extracellular space] → ADP [cytosol] + H+ [cytosol] + Phosphate [cytosol] + Thiamin [cytosol]

80. Trehalose transport via PEP:Pyr PTS, EC 2.7.1.69
   Phosphoenolpyruvate [cytosol] + Trehalose [extracellular space] → Pyruvate [cytosol] + Alpha,alpha'-Trehalose 6-phosphate [cytosol]

81. Uracil transport in via proton symport
   H+ [extracellular space] + Uracil [extracellular space] → H+ [cytosol] + Uracil [cytosol]
   Genes: WP_073586895.1

82. L-valine transport via ABC system
   ATP [cytosol] + H2O [cytosol] + L-Valine [extracellular space] → ADP [cytosol] + H+ [cytosol] + Phosphate [cytosol] + L-Valine [cytosol]
   Genes: WP_073590168.1 and WP_073590169.1 and WP_073590170.1 and WP_073590171.1 and WP_073590172.1

83. L valine reversible transport via proton symport
   H+ [extracellular space] + L-Valine [extracellular space] ⇌ H+ [cytosol] + L-Valine [cytosol]
   Genes: WP_073586968.1 and WP_073586969.1

84. Xylotriose ABC transport
   ATP [cytosol] + H2O [cytosol] + Xylotriose [extracellular space] → ADP [cytosol] + H+ [cytosol] + Phosphate [cytosol] + Xylotriose [cytosol]

85. D-xylose transport via ABC system
   ATP [cytosol] + H2O [cytosol] + D-Xylose [extracellular space] → ADP [cytosol] + H+ [cytosol] + Phosphate [cytosol] + D-Xylose [cytosol]
   Genes: (WP_073587507.1 and WP_073587925.1 and WP_073587926.1) or (WP_073591115.1 and WP_073591116.1 and WP_073591117.1)

86. Xylobiose ABC transport
   ATP [cytosol] + H2O [cytosol] + Xylobiose [extracellular space] → ADP [cytosol] + H+ [cytosol] + Phosphate [cytosol] + Xylobiose [cytosol]